Pathway: Quorum sensing - Afipia carboxidovorans OM4
KEGG pathway oco02024
Organism: Afipia carboxidovorans OM4 (Prokaryotes > Bacteria > Alphaproteobacteria > Afipia)
Derived from the reference map by orthology, which does not show that the pathway is active here.
Class: Cellular Processes > Cellular community - prokaryotes

Quorum sensing (QS) is a regulatory system that allows bacteria to share information about cell density and adjust gene expression accordingly. All QS bacteria produce and release chemical signal molecules called autoinducers (AIs) that increase in concentration as a function of cell density. The most commonly studied AIs belong to one of the following three categories: acylated homoserine lactones, also referred to as AI-1, used by Gram-negative bacteria; peptide signals, used by Gram-positive bacteria; and AI-2, used by both Gram-negative and Gram-positive bacteria. QS can be divided into at least 4 steps: production of AIs by the bacterial cell; release of AIs, either actively or passively, into the surrounding environment; recognition of AIs by specific receptors; and leading to changes in gene regulation once they exceed a threshold concentration. The processes controlled by QS include virulence, competence, conjugation, antibiotic production, motility, sporulation, and biofilm formation.

Interactions and regulation (reference wiring, genes placed by orthology):
  Key: -> activation, -| inhibition, => induced expression, =| repressed expression, --- binding, -+- dissociation, ..> indirect effect, -/- lost interaction, ... state change.
  solI/OCA4_pOC167B01320 [bjaI] is linked to OCA4_pHCG3B00180 [bjaR1]/OCA4_pOC167B00130 [bjaR1] via N-(4-Coumaroyl)-L-homoserine lactone
  OCA4_pHCG3B00180 [bjaR1]/OCA4_pOC167B00130 [bjaR1] => solI/OCA4_pOC167B01320 [bjaI]
  traI is linked to traR via N-(3-Oxooctanoyl)homoserine lactone
  traR => traI; trbB1 group (trbB1, trbB2, trbB3, trbB, trbC, trbD, trbE1, trbE2, trbE3, trbE, trbJ1, trbJ2, trbJ, trbL1, trbL2, trbL3, trbL, trbF1, trbF2, trbF3, trbF, trbG1, trbG2, trbG3, trbG, trbH, trbI1, trbI2, trbI3, trbI, OCA4_c05350 [trbC], OCA4_c05360 [trbD], OCA4_c16220 [trbJ], OCA4_pHCG3B01210 [trbK])
  traM -| traR
  traR => traM
  Succinate semialdehyde -| OCA4_c06350 [blcR]

Genes:
  hfq (OCA4_c19270): RNA-binding protein Hfq [K03666]
  OCA4_c15360: phospho-2-dehydro-3-deoxyheptonate aldolase [K01626; EC 2.5.1.54]
  kdpE (OCA4_c03340): transcriptional regulatory protein KdpE [K07667]
  solI (OCA4_pHCG3B00170): autoinducer synthase protein SolI [K18096; EC 2.3.1.228, 2.3.1.229, 2.3.1.-]
  OCA4_pOC167B01320: autoinducer synthase [K18096; EC 2.3.1.228, 2.3.1.229, 2.3.1.-]
  OCA4_pHCG3B00180: putative transcriptional regulator [K18098]
  OCA4_pOC167B00130: transcriptional regulator, LuxR family [K18098]
  traI (OCA4_pHCG3B01270): acyl-homoserine-lactone synthase TraI [K22955; EC 2.3.1.184]
  traR (OCA4_pHCG3B01150): putative transcriptional activator protein TraR [K19732]
  trbB1 (OCA4_c03210): P-type conjugative transfer ATPase TrbB [K20527; EC 7.4.2.8]
  trbB2 (OCA4_c05340): P-type conjugative transfer ATPase TrbB [K20527; EC 7.4.2.8]
  trbB3 (OCA4_c16190): conjugal transfer protein TrbB [K20527; EC 7.4.2.8]
  trbB (OCA4_pHCG3B01260): P-type conjugative transfer ATPase TrbB [K20527; EC 7.4.2.8]
  trbC (OCA4_c03220): putative conjugal transfer protein TrbC [K20528]
  OCA4_c05350: hypothetical protein [K20528]
  trbC (OCA4_pHCG3B01250): conjugal transfer protein TrbC [K20528]
  OCA4_c05360: hypothetical protein [K20529]
  trbD (OCA4_c16200): putative conjugal transfer protein TrbD [K20529]
  trbD (OCA4_pHCG3B01240): conjugal transfer protein TrbD [K20529]
  trbE1 (OCA4_c03230): conjugal transfer protein TrbE [K20530; EC 7.4.2.8]
  trbE2 (OCA4_c05370): conjugal transfer protein trbE [K20530; EC 7.4.2.8]
  trbE3 (OCA4_c16210): conjugal transfer protein TrbE [K20530; EC 7.4.2.8]
  trbE (OCA4_pHCG3B01230): conjugal transfer protein TrbE [K20530; EC 7.4.2.8]
  trbJ1 (OCA4_c03240): P-type conjugal transfer protein TrbJ [K20266]
  trbJ2 (OCA4_c05380): P-type conjugal transfer protein TrbJ [K20266]
  OCA4_c16220: putative conjugal transfer protein [K20266]
  trbJ (OCA4_pHCG3B01220): P-type conjugative transfer protein TrbJ [K20266]
  OCA4_pHCG3B01210: hypothetical protein [K20555]
  trbL1 (OCA4_c03260): conjugal transfer protein TrbL [K07344]
  trbL2 (OCA4_c05400): conjugal transfer protein TrbL [K07344]
  trbL3 (OCA4_c16230): conjugal transfer protein TrbL [K07344]
  trbL (OCA4_pHCG3B01200): conjugal transfer protein TrbL [K07344]
  trbF1 (OCA4_c03270): conjugal transfer protein TrbF [K20531]
  trbF2 (OCA4_c05410): conjugal transfer protein TrbF [K20531]
  trbF3 (OCA4_c16240): conjugal transfer protein TrbF [K20531]
  trbF (OCA4_pHCG3B01190): conjugal transfer protein TrbF [K20531]
  trbG1 (OCA4_c03280): conjugal transfer protein TrbG [K20532]
  trbG2 (OCA4_c05420): conjugal transfer protein TrbG [K20532]
  trbG3 (OCA4_c16250): conjugal transfer protein TrbG [K20532]
  trbG (OCA4_pHCG3B01180): conjugal transfer protein TrbG [K20532]
  trbH (OCA4_pHCG3B01170): conjugal transfer protein TrbH [K20267]
  trbI1 (OCA4_c03290): conjugal transfer protein TrbI [K20533]
  trbI2 (OCA4_c05430): conjugal transfer protein TrbI [K20533]
  trbI3 (OCA4_c16260): conjugal transfer protein TrbI [K20533]
  trbI (OCA4_pHCG3B01160): conjugal transfer protein TrbI [K20533]
  traM (OCA4_pHCG3B01140): transcriptional repressor [K20272]
  OCA4_c13000: ABC transporter substrate-binding protein [K02055]
  OCA4_c13030: ABC transporter permease protein [K02053]
  potB (OCA4_c13020): spermidine/putrescine transport system permease protein PotB [K02054]
  potA1 (OCA4_c13010): spermidine/putrescine import ATP-binding protein PotA [K02052]
  OCA4_c06360: ABC transporter substrate-binding protein [K01999]
  OCA4_c06580: ABC transporter, substrate-binding protein [K01999]
  OCA4_c12170: ABC transporter substrate-binding protein, putative branched-chain amino acid transport system [K01999]
  OCA4_c12760: ABC transporter substrate-binding protein [K01999]
  OCA4_c15740: extracellular ligand-binding protein [K01999]
  livJ (OCA4_c25120): Leu/Ile/Val-binding protein LivJ [K01999]
  OCA4_c26570: putative Leu/Ile/Val-binding protein [K01999]
  OCA4_c30050: ABC transporter, putative high-affinity branched-chain amino acid transport substrate-binding-protein [K01999]
  OCA4_c06370: ABC transporter permease [K01997]
  livH1 (OCA4_c06590): ABC transporter, putative branched-chain amino acid transport permease protein LivH [K01997]
  OCA4_c12180: ABC transporter permease protein, putative branched-chain amino acid transport system [K01997]
  OCA4_c12720: ABC transporter permease [K01997]
  OCA4_c16530: ABC transporter permease [K01997]
  livH2 (OCA4_c25070): ABC transporter, high-affinity branched-chain amino acid transport system permease protein LivH [K01997]
  livH3 (OCA4_c30040): ABC transporter, putative high-affinity branched-chain amino acid transport permease LivH [K01997]
  livG2 (OCA4_c06600): ABC transporter, branched-chain amino acid transport ATP-binding protein LivG [K01995, K01998]
  OCA4_c12190: ABC transporter permease protein, putative branched-chain amino acid transport [K01998]
  OCA4_c12730: ABC transporter permease [K01998]
  OCA4_c16540: ABC transporter permease [K01998]
  livM (OCA4_c25080): ABC transporter, high-affinity branched-chain amino acid transport system permease protein LivM [K01998]
  livG5 (OCA4_c30030): ABC transporter, putative high-affinity branched-chain amino acid transport ATP-binding protein LivG [K01995, K01998]
  livG1 (OCA4_c06390): ABC transporter, branched-chain amino acid transport ATP-binding protein LivG [K01995]
  OCA4_c12200: ABC transporter ATP-binding protein, putative branched-chain amino acid transport [K01995]
  OCA4_c12740: ABC transporter ATP-binding protein [K01995]
  livG3 (OCA4_c16510): ABC transporter, high-affinity branched-chain amino acid transport ATP-binding protein LivG [K01995]
  livG4 (OCA4_c25090): ABC transporter, high-affinity branched-chain amino acid transport ATP-binding protein LivG [K01995]
  livF1 (OCA4_c06400): ABC transporter, branched-chain amino acid transport ATP-binding protein LivF [K01996]
  livF2 (OCA4_c06610): ABC transporter, putative branched-chain amino acid transport ATP-binding protein LivF [K01996]
  OCA4_c12210: ABC transporter ATP-binding protein, putative branched-chain amino acid transport [K01996]
  OCA4_c12750: ABC transporter ATP-binding protein [K01996]
  livF3 (OCA4_c16520): ABC transporter, high-affinity branched-chain amino acid transport ATP-binding protein LivF [K01996]
  livF4 (OCA4_c25100): ABC transporter, high-affinity branched-chain amino acid transport ATP-binding protein LivF [K01996]
  livF5 (OCA4_c30020): ABC transporter, high-affinity branched-chain amino acid transport ATP-binding protein LivF [K01996]
  OCA4_c06350: transcriptional regulator, IclR family [K20539]
  fadD (OCA4_c07420): long-chain-fatty-acid--CoA ligase FadD [K01897; EC 6.2.1.3]
  lcfB3 (OCA4_c12970): long-chain-fatty-acid--CoA ligase LcfB [K01897; EC 6.2.1.3]
  lcfB4 (OCA4_c26670): long-chain-fatty-acid--CoA ligase LcfB [K01897; EC 6.2.1.3]
  OCA4_c03900: transcriptional regulator, Fur family protein [K09823]
  ribD (OCA4_c21550): riboflavin biosynthesis protein RibD [K11752; EC 3.5.4.26, 1.1.1.193]
  OCA4_c26510: hypothetical protein [K09936]
  OCA4_c29540: hypothetical protein [K09936]
  OCA4_c13830: membrane fusion protein [K18306]
  OCA4_c13840: RND efflux transporter [K18307]
  OCA4_c19640: efflux transporter, outer membrane factor lipoprotein, NodT family [K18139]
  OCA4_c00970: ABC transporter substrate-binding protein [K02035]
  OCA4_c06150: ABC transporter substrate-binding protein [K02035]
  OCA4_c06220: ABC transporter, substrate-binding protein [K02035]
  OCA4_c18250: extracellular solute-binding protein [K02035]
  OCA4_c19510: bacterial extracellular solute-binding protein [K02035]
  OCA4_c00980: ABC transporter permease protein [K02033]
  gsiC (OCA4_c06140): glutathione transport system permease GsiC [K02033]
  dppB (OCA4_c06230): dipeptide transport system permease DppB [K02033]
  OCA4_c19500: ABC transporter permease protein [K02033]
  dppC1 (OCA4_c00990): ABC transporter dipeptide permease DppC [K02034]
  gsiD (OCA4_c06130): glutathione transport system permease GsiD [K02034]
  dppC2 (OCA4_c06240): peptide transport system permease DppC [K02034]
  OCA4_c19490: ABC transporter permease protein [K02034]
  OCA4_c01000: ABC transporter oligopeptide/dipeptide ATP-binding protein [K02031, K02032]
  gsiA1 (OCA4_c06160): glutathione import ATP-binding protein GsiA [K02031, K02032]
  dppD (OCA4_c06250): dipeptide transport ATP-binding protein DppD [K02031]
  gsiA2 (OCA4_c19480): glutathione import ATP-binding protein GsiA [K02031, K02032]
  dppF (OCA4_c06260): ABC transporter, oligopeptide/dipeptide ATP-binding protein DppF [K02032]
  oxaA (OCA4_c06090): inner membrane protein OxaA [K03217]
  OCA4_c17330: SecG family protein [K03075]
  secY (OCA4_c23090): preprotein translocase subunit SecY [K03076]
  yajC (OCA4_c17760): preprotein translocase YajC [K03210]
  secA (OCA4_c04260): preprotein translocase subunit SecA [K03070; EC 7.4.2.8]
  ftsY (OCA4_c02570): cell division protein FtsY [K03110]
  secB (OCA4_c01420): protein-export protein SecB [K03071]
  ffh (OCA4_c02510): signal recognition particle protein Ffh [K03106; EC 3.6.5.4]

Compounds on the reference map, across all species:
Oxygen; Orthophosphate; Sulfate; Succinate semialdehyde; 4-Aminobutanoate; L-Noradrenaline; L-Adrenaline; L-Fucose; N-Butyryl-L-homoserine lactone; N-(3-Oxooctanoyl)homoserine lactone; N-Heptanoylhomoserine lactone; N-(3-Hydroxy-7-cis-tetradecenoyl)homoserine lactone; 2-Heptyl-3-hydroxy-quinolone; AI-2; 3',5'-Cyclic diGMP; CAI-1; N-Acyl-L-homoserine lactone; cis-11-Methyl-2-dodecenoic acid; 2-Heptyl-4(1H)-quinolone; N-(4-Coumaroyl)-L-homoserine lactone; (4S)-4-Hydroxy-5-phosphooxypentane-2,3-dione; N-(3-Hydroxybutanoyl)-L-homoserine lactone; N-Hexanoyl-L-homoserine lactone; N-(3-Oxohexanoyl)-L-homoserine lactone; N-Octanoyl-L-homoserine lactone; N-3-Hydroxyoctanoyl-L-homoserine lactone; N-3-Oxo-dodecanoyl-L-homoserine lactone; cis-2-Dodecenoic acid; AIP-1; CSP; CSP; Blp; SHP2; SHP3; cCF10; iCF10; cAD1; iAD1; ComX pheromone; PhrA pentapeptide; PhrC pentapeptide; PhrE pentapeptide; PhrF pentapeptide; PhrG pentapeptide; PhrH pentapeptide; PhrK pentapeptide; NprX peptide; PapR peptide; AIP-2; AIP-3; AIP-4; AgrD peptide; AgrD1 peptide; GBAP; R-THMF

Related pathways:
  Flagellar assembly
